Organism: Petunia axillaris
Source: MapMan bin assignment (PLAZA 5.0)

Genes assigned to this bin (1):
- Peaxi162Scf01084g00120

MapMan bin: Protein biosynthesis > ribosome biogenesis > large ribosomal subunit (LSU) > LSU processome > pre-60S ribosomal subunit nuclear assembly > assembly factor (SSF1)
Identifier: 17.1.2.2.1.1
Parent bin: Protein biosynthesis > ribosome biogenesis > large ribosomal subunit (LSU) > LSU processome > pre-60S ribosomal subunit nuclear assembly
